FMN biosynthesis in Legionella septentrionalis

Class: Cofactor biosynthesis. Proteins placed by automatic annotation (unreviewed entries).

Sub-pathway: FMN from riboflavin (ATP route)
Step 1 of 1: riboflavin kinase (EC 2.7.1.26); FAD synthase (EC 2.7.7.2). Genes: EKM59_03325 (A0A3S1CLZ4)
  riboflavin + ATP = FMN + ADP + H(+) [RHEA:14357]
  FMN + ATP + H(+) = FAD + diphosphate [RHEA:17237]
